Pantothenate and CoA biosynthesis - Thalassovita gelatinovora
KEGG pathway tgl00770
Organism: Thalassovita gelatinovora (Prokaryotes > Bacteria > Alphaproteobacteria > Thalassovita)
Projected from a reference pathway through KEGG orthologs, so not all of it need apply to this organism.
Class: Metabolism > Metabolism of cofactors and vitamins

## Coenzyme A biosynthesis, pantothenate => CoA (module M00120, complete in this genome)
1. Pantothenate => D-4'-Phosphopantothenate. ATP + Pantothenate <=> ADP + D-4'-Phosphopantothenate (R03018, EC 2.7.1.33). Catalysed by type III pantothenate kinase: HFZ77_04680.
2. D-4'-Phosphopantothenate => (R)-4'-Phosphopantothenoyl-L-cysteine. CTP + D-4'-Phosphopantothenate + L-Cysteine <=> CMP + Diphosphate + (R)-4'-Phosphopantothenoyl-L-cysteine (R04231, EC 6.3.2.5). Catalysed by phosphopantothenoylcysteine decarboxylase / phosphopantothenate---cysteine ligase: coaBC (HFZ77_08595).
3. (R)-4'-Phosphopantothenoyl-L-cysteine => Pantetheine 4'-phosphate. (R)-4'-Phosphopantothenoyl-L-cysteine <=> Pantetheine 4'-phosphate + CO2 (R03269, EC 4.1.1.36). Catalysed by phosphopantothenoylcysteine decarboxylase / phosphopantothenate---cysteine ligase: coaBC.
4. Pantetheine 4'-phosphate <=> Dephospho-CoA. ATP + Pantetheine 4'-phosphate <=> Diphosphate + Dephospho-CoA (R03035, EC 2.7.7.3). Catalysed by pantetheine-phosphate adenylyltransferase: coaD (HFZ77_02000).
5. Dephospho-CoA => CoA. ATP + Dephospho-CoA <=> ADP + CoA (R00130, EC 2.7.1.24). Catalysed by dephospho-CoA kinase: HFZ77_11510.

## Pyrimidine degradation, uracil => beta-alanine, thymine => 3-aminoisobutanoate (module M00046, complete in this genome)
1. Uracil <=> 5,6-Dihydrouracil. 5,6-Dihydrouracil + NAD+ <=> Uracil + NADH + H+ (R00977, EC 1.3.1.1). Catalysed by dihydropyrimidine dehydrogenase (NAD+) subunit PreT: HFZ77_13795; dihydropyrimidine dehydrogenase (NAD+) subunit PreA: preA (HFZ77_13800).
2. 5,6-Dihydrouracil => 3-Ureidopropionate. 5,6-Dihydrouracil + H2O <=> 3-Ureidopropionate (R02269, EC 3.5.2.2). Catalysed by dihydropyrimidinase: hydA (HFZ77_13825).
3. 3-Ureidopropionate => beta-Alanine. 3-Ureidopropionate + H2O <=> beta-Alanine + CO2 + Ammonia (R00905, EC 3.5.1.6). Catalysed by beta-ureidopropionase / N-carbamoyl-L-amino-acid hydrolase: HFZ77_13815.
4. New starting compound: Thymine => (R)-5,6-Dihydrothymine. (R)-5,6-Dihydrothymine + NAD+ <=> Thymine + NADH + H+ (R11026, EC 1.3.1.1). Catalysed by dihydropyrimidine dehydrogenase (NAD+) subunit PreT: HFZ77_13795; dihydropyrimidine dehydrogenase (NAD+) subunit PreA: preA.
5. (R)-5,6-Dihydrothymine => (R)-3-Ureidoisobutyrate. (R)-5,6-Dihydrothymine + H2O <=> (R)-3-Ureidoisobutyrate (R03055, EC 3.5.2.2). Catalysed by dihydropyrimidinase: hydA.
6. (R)-3-Ureidoisobutyrate => (R)-3-Amino-2-methylpropanoate. (R)-3-Ureidoisobutyrate + H2O <=> (R)-3-Amino-2-methylpropanoate + CO2 + Ammonia (R04666, EC 3.5.1.6). Catalysed by beta-ureidopropionase / N-carbamoyl-L-amino-acid hydrolase: HFZ77_13815.

## Pantothenate biosynthesis, valine/L-aspartate => pantothenate (module M00119, partly present)
1. L-Valine <=> 3-Methyl-2-oxobutanoic acid. L-Valine + 2-Oxoglutarate <=> 3-Methyl-2-oxobutanoic acid + L-Glutamate (R01214, EC 2.6.1.42). Catalysed by branched-chain amino acid aminotransferase: HFZ77_06160, HFZ77_08675, HFZ77_11060, HFZ77_17370.
2. 3-Methyl-2-oxobutanoic acid => 2-Dehydropantoate. 5,10-Methylenetetrahydrofolate + 3-Methyl-2-oxobutanoic acid + H2O <=> Tetrahydrofolate + 2-Dehydropantoate (R01226, EC 2.1.2.11). Catalysed by 3-methyl-2-oxobutanoate hydroxymethyltransferase: panB (HFZ77_01200).
3. 2-Dehydropantoate <=> (R)-Pantoate. (R)-Pantoate + NADP+ <=> 2-Dehydropantoate + NADPH + H+ (R02472, EC 1.1.1.169). Catalysed by 2-dehydropantoate 2-reductase: HFZ77_09635, HFZ77_15455.
4. New starting compound: L-Aspartate => beta-Alanine. Reaction R00489. No gene is listed for this step.
5. (R)-Pantoate + beta-Alanine => Pantothenate. ATP + (R)-Pantoate + beta-Alanine <=> AMP + Diphosphate + Pantothenate (R02473, EC 6.3.2.1). Catalysed by pantoate--beta-alanine ligase: HFZ77_01205.

## Further reactions
3-Aminopropanal => beta-Alanine. 3-Aminopropanal + NAD+ + H2O <=> beta-Alanine + NADH + H+ (R00904, EC 1.2.1.3). Catalysed by aldehyde dehydrogenase (NAD+): HFZ77_09760, HFZ77_10370, HFZ77_10515.
Pantetheine 4'-phosphate <=> Dephospho-CoA. Dephospho-CoA + H2O <=> Pantetheine 4'-phosphate + AMP (R03036, EC 3.6.1.9). Catalysed by nucleoside triphosphate diphosphatase: mazG (HFZ77_02425).
CoA + Apo-[acyl-carrier protein] => Acyl-carrier protein + Adenosine 3',5'-bisphosphate. CoA + Apo-[acyl-carrier protein] <=> Adenosine 3',5'-bisphosphate + Acyl-carrier protein (R01625, EC 2.7.8.7). Catalysed by holo-[acyl-carrier protein] synthase: HFZ77_13750.
Pyruvate => (S)-2-Acetolactate. (S)-2-Acetolactate + CO2 <=> 2 Pyruvate (R00226, EC 2.2.1.6). Catalysed by acetolactate synthase I/II/III large subunit: HFZ77_03895, HFZ77_05730; acetolactate synthase I/III small subunit: ilvN (HFZ77_03900).
(S)-2-Acetolactate => (R)-2,3-Dihydroxy-3-methylbutanoate. (R)-2,3-Dihydroxy-3-methylbutanoate + NADP+ <=> (S)-2-Acetolactate + NADPH + H+ (R04439, EC 1.1.1.86). Catalysed by ketol-acid reductoisomerase: ilvC (HFZ77_05455).
(R)-2,3-Dihydroxy-3-methylbutanoate => 3-Methyl-2-oxobutanoic acid. (R)-2,3-Dihydroxy-3-methylbutanoate <=> 3-Methyl-2-oxobutanoic acid + H2O (R04441, EC 4.2.1.9). Catalysed by dihydroxy-acid dehydratase: ilvD (HFZ77_19195).
Pantetheine => Pantetheine 4'-phosphate. ATP + Pantetheine <=> ADP + Pantetheine 4'-phosphate (R02971, EC 2.7.1.33). Catalysed by type III pantothenate kinase: HFZ77_04680.
N-((R)-Pantothenoyl)-L-cysteine => (R)-4'-Phosphopantothenoyl-L-cysteine. ATP + N-((R)-Pantothenoyl)-L-cysteine <=> ADP + (R)-4'-Phosphopantothenoyl-L-cysteine (R04391, EC 2.7.1.33). Catalysed by type III pantothenate kinase: HFZ77_04680.

## Modules complete in this genome
Valine/isoleucine biosynthesis, pyruvate => valine / 2-oxobutanoate => isoleucine (M00019)
Pyrimidine degradation, uracil => beta-alanine, thymine => 3-aminoisobutanoate (M00046)
Coenzyme A biosynthesis, pantothenate => CoA (M00120)
